Organism: Longicatena caecimuris. Proteins placed by automatic annotation (unreviewed entries).

Sub-pathway: IMP from 5-formamido-1-(5-phospho-D-ribosyl)imidazole-4-carboxamide
Step 1 of 1: IMP cyclohydrolase (EC 3.5.4.10); phosphoribosylaminoimidazolecarboxamide formyltransferase (EC 2.1.2.3). Genes: purH (EDD61_104101, A0A4R3TJS4)
  IMP + H2O = 5-formamido-1-(5-phospho-D-ribosyl)imidazole-4-carboxamide [RHEA:18445]
  (6R)-10-formyltetrahydrofolate + 5-amino-1-(5-phospho-beta-D-ribosyl)imidazole-4-carboxamide = 5-formamido-1-(5-phospho-D-ribosyl)imidazole-4-carboxamide + (6S)-5,6,7,8-tetrahydrofolate [RHEA:22192]

Sub-pathway: N(1)-(5-phospho-D-ribosyl)glycinamide from 5-phospho-alpha-D-ribose 1-diphosphate
Step 1 of 2: amidophosphoribosyltransferase (EC 2.4.2.14). Genes: EDD61_102106 (A0A4R3TN36)
  5-phospho-beta-D-ribosylamine + L-glutamate + diphosphate = 5-phospho-alpha-D-ribose 1-diphosphate + L-glutamine + H2O [RHEA:14905]
Step 2 of 2: phosphoribosylamine--glycine ligase (EC 6.3.4.13). Genes: purD (EDD61_12042, A0A4R3T4B3)
  5-phospho-beta-D-ribosylamine + glycine + ATP = N(1)-(5-phospho-beta-D-ribosyl)glycinamide + ADP + phosphate + H(+) [RHEA:17453]

Sub-pathway: N(2)-formyl-N(1)-(5-phospho-D-ribosyl)glycinamide from N(1)-(5-phospho-D-ribosyl)glycinamide (10-formyl THF route)
Step 1 of 1: phosphoribosylglycinamide formyltransferase 1 (EC 2.1.2.2). Genes: purN (EDD61_104100, A0A4R3TJJ7)
  N(1)-(5-phospho-beta-D-ribosyl)glycinamide + (6R)-10-formyltetrahydrofolate = N(2)-formyl-N(1)-(5-phospho-beta-D-ribosyl)glycinamide + (6S)-5,6,7,8-tetrahydrofolate + H(+) [RHEA:15053]

Sub-pathway: 5-amino-1-(5-phospho-D-ribosyl)imidazole from N(2)-formyl-N(1)-(5-phospho-D-ribosyl)glycinamide
Step 2 of 2: phosphoribosylformylglycinamidine cyclo-ligase (EC 6.3.3.1). Genes: purM (EDD61_10499, A0A4R3TLC8)
  2-formamido-N(1)-(5-O-phospho-beta-D-ribosyl)acetamidine + ATP = 5-amino-1-(5-phospho-beta-D-ribosyl)imidazole + ADP + phosphate + H(+) [RHEA:23032]

Sub-pathway: 5-amino-1-(5-phospho-D-ribosyl)imidazole-4-carboxylate from 5-amino-1-(5-phospho-D-ribosyl)imidazole (N5-CAIR route)
Step 2 of 2: 5-(carboxyamino)imidazole ribonucleotide mutase (EC 5.4.99.18). Genes: purE (EDD61_10497, A0A4R3TK27)
  5-carboxyamino-1-(5-phospho-D-ribosyl)imidazole + H(+) = 5-amino-1-(5-phospho-D-ribosyl)imidazole-4-carboxylate [RHEA:13193]

Sub-pathway: 5-amino-1-(5-phospho-D-ribosyl)imidazole-4-carboxamide from 5-amino-1-(5-phospho-D-ribosyl)imidazole-4-carboxylate
Step 1 of 2: phosphoribosylaminoimidazolesuccinocarboxamide synthase (EC 6.3.2.6). Genes: purC (EDD61_101158, A0A4R3TMM1), purC (EDD61_101157, A0A4R3TPE5)
  5-amino-1-(5-phospho-D-ribosyl)imidazole-4-carboxylate + L-aspartate + ATP = (2S)-2-[5-amino-1-(5-phospho-beta-D-ribosyl)imidazole-4-carboxamido]succinate + ADP + phosphate + 2 H(+) [RHEA:22628]
Step 2 of 2: adenylosuccinate lyase (EC 4.3.2.2). Genes: EDD61_101159 (A0A4R3TP52)
  N(6)-(1,2-dicarboxyethyl)-AMP = fumarate + AMP [RHEA:16853]
  (2S)-2-[5-amino-1-(5-phospho-beta-D-ribosyl)imidazole-4-carboxamido]succinate = 5-amino-1-(5-phospho-beta-D-ribosyl)imidazole-4-carboxamide + fumarate [RHEA:23920]

Pathway: IMP biosynthesis via de novo pathway (purine metabolism) in Longicatena caecimuris.
